Gut microbiome atlas model msp_1250: Pentose and glucuronate interconversions
Organism: Drancourtella sp. An12 & An57 (metagenomic species pangenome msp_1250)
7 reactions.
The model file names no subsystems; reactions are grouped by the subsystem or pathway that their identifiers have in BiGG, VMH, KEGG or MetaCyc, so a group may be only a fragment of its pathway.

- H2O + NADP + 2,5-Dioxopentanoate => NADPH + 2-Oxoglutarate + 2 H+ in the cytosol. 2,5-dioxopentanoate:NADP+ 5-oxidoreductase (EC 1.2.1.26), no gene assigned.
- NADP + Xylose <=> NADPH + H+ + D-Xylonolactone in the cytosol. D-xylose:NADP+ 1-oxidoreductase (EC 1.1.1.179), no gene assigned.
- ATP + D-Ribulose => ADP + D-Ribulose5-phosphate in the cytosol. ATP:D-ribulose 5-phosphotransferase (EC 2.7.1.16, 2.7.1.47), no gene assigned.
- L-Arabinose <=> L-Ribulose in the cytosol. L-Arabinose ketol-isomerase (EC 5.3.1.4), no gene assigned.
- ATP + L-Ribulose => ADP + L-ribulose-5-phosphate in the cytosol. ATP:L-ribulose 5-phosphotransferase (EC 2.7.1.16), no gene assigned.
- L-ribulose-5-phosphate <=> L-Xylulose 5-phosphate in the cytosol. L-ribulose-5-phosphate 3-epimerase (EC 5.1.3.22, 5.-.-.-), no gene assigned.
- L-ribulose-5-phosphate <=> D-Xylulose5-phosphate in the cytosol. L-ribulose-5-phosphate 4-epimerase (EC 5.1.3.4), no gene assigned.